L-valine biosynthesis in Brachybacterium aquaticum

Class: Amino-acid biosynthesis. Proteins placed by automatic annotation (unreviewed entries).

Sub-pathway: L-valine from pyruvate
Step 1 of 4: acetolactate synthase (EC 2.2.1.6). Genes: HNR70_000954 (A0A841ABZ3), HNR70_000953 (A0A841AD22)
  2 pyruvate + H(+) = (2S)-2-acetolactate + CO2 [RHEA:25249]
Step 2 of 4: ketol-acid reductoisomerase (NADP(+)) (EC 1.1.1.86); ketol-acid reductoisomerase [NAD(P)(+)] (EC 1.1.1.383). Genes: ilvC (HNR70_000955, A0A841ACY8)
  (2R)-2,3-dihydroxy-3-methylbutanoate + NADP(+) = (2S)-2-acetolactate + NADPH + H(+) [RHEA:22068]
  (2R,3R)-2,3-dihydroxy-3-methylpentanoate + NADP(+) = (S)-2-ethyl-2-hydroxy-3-oxobutanoate + NADPH + H(+) [RHEA:13493]
Step 3 of 4: dihydroxy-acid dehydratase (EC 4.2.1.9). Genes: ilvD (HNR70_000949, A0A841A8H7), ilvD (HNR70_001657, A0A841AFE2)
  (2R)-2,3-dihydroxy-3-methylbutanoate = 3-methyl-2-oxobutanoate + H2O [RHEA:24809]
  (2R,3R)-2,3-dihydroxy-3-methylpentanoate = (S)-3-methyl-2-oxopentanoate + H2O [RHEA:27694]
Step 4 of 4: branched-chain-amino-acid transaminase (EC 2.6.1.42). Genes: HNR70_000958 (A0A841ACS2)
  L-isoleucine + 2-oxoglutarate = (S)-3-methyl-2-oxopentanoate + L-glutamate [RHEA:24801]
  L-leucine + 2-oxoglutarate = 4-methyl-2-oxopentanoate + L-glutamate [RHEA:18321]
  L-valine + 2-oxoglutarate = 3-methyl-2-oxobutanoate + L-glutamate [RHEA:24813]
